EMBL GEMs Desulfacinum hydrothermale DSM 13146: Nucleotide Metabolism
Organism: Desulfacinum hydrothermale DSM 13146
4 reactions and 4 genes.
The model file names no subsystems; reactions are grouped by the subsystem or pathway that their identifiers have in BiGG, VMH, KEGG or MetaCyc, so a group may be only a fragment of its pathway.

reaction | equation | compartment | EC | gene rule | PMID
Adenylate kinase (Inorganic triphosphate) | AMP + Inorganic triphosphate ⇌ ADP + Diphosphate | cytosol | 2.7.4.3 | WP_084058398.1 | -
CMP deaminase | CMP + H+ + H2O → Ammonium + UMP | cytosol | 3.5.4.12 | WP_084057330.1 | -
CTP synthase  NH3 | ATP + Ammonium + UTP → ADP + CTP + 2 H+ + Phosphate | cytosol | 6.3.4.2 | WP_084058615.1 | -
5-Methylcytosine aminohydrolase | H+ + H2O + 5-Methylcytosine ⇌ Ammonium + Thymine | cytosol | 3.5.4.1 | WP_084057584.1 | -

Genes: WP_084058398.1, WP_084057330.1, WP_084058615.1, WP_084057584.1